Glycine biosynthesis in Cocleimonas flava

Class: Amino-acid biosynthesis. Proteins placed by automatic annotation (unreviewed entries).

Sub-pathway: glycine from L-serine
Step 1 of 1: glycine hydroxymethyltransferase (EC 2.1.2.1). Genes: glyA (EV695_1619, A0A4R1EZ20)
  (6R)-5,10-methylene-5,6,7,8-tetrahydrofolate + glycine + H2O = (6S)-5,6,7,8-tetrahydrofolate + L-serine [RHEA:15481]
